Organism: Deinococcus radiodurans R1 ATCC 13939 DSM 20539, genome GCF_000008565.1 (Deinococcota); 1 of 7 orthologous groups of one pathway present.

- DotG, Type IVB secretion/DNA transfer system protein DotG/IcmE, contains pentapeptide repeats (COG1357): DR_RS13560 (WP_051618902.1, 273 aa)
Not found in this genome: DotC (COG6034), DotD (COG6035), DotE (COG6036), DotF (COG6037), DotH (COG6038), DotN (COG6039)

Pathway or system: Type IVB secretion/DNA transfer system.
